Organism: Trochodendron aralioides
Source: MapMan bin assignment (PLAZA 5.0)

Transporter (17):
TAR362G0974, TAR481G0006, TAR371G1193, TAR481G0012, TAR623G0931, TAR625G1174, TAR329G0001, TAR623G1701, TAR329G0002, TAR376G0915, TAR633G0120, TAR629G3271, TAR362G0258, TAR622G0253, TAR629G3373, TAR626G1507, TAR629G1004

Regulatory kinase (3):
TAR383G1066, TAR625G1288, TAR626G0141

Regulatory protein (2):
TAR374G0863, TAR622G1093

MapMan bin: Phytohormone action > auxin > transport > polar auxin transport
Identifier: 11.2.4.1
Parent bin: Phytohormone action > auxin > transport
Child terms with annotated genes: Phytohormone action > auxin > transport > polar auxin transport > auxin transporter (PIN) (17); Phytohormone action > auxin > transport > polar auxin transport > regulatory kinase (PINOID) (3); Phytohormone action > auxin > transport > polar auxin transport > regulatory protein (BIG) (2)
